One subsystem of Path2Models BMID000000141965, a genome-scale metabolic model of Acidiphilium cryptum (strain JF-5): 6 reactions and 15 genes.
The model assigns no subsystems; reactions are grouped by the KEGG pathway of their KEGG reaction, so a group may be only a fragment of its pathway. Arrows are two-way because the pipeline did not curate directions.

- H2O + crotonoyl-CoA(4-) <=> (S)-3-hydroxybutanoyl-CoA(4-) in the intracellular. (S)-3-Hydroxybutanoyl-CoA hydro-lyase (EC 4.2.1.-, 4.2.1.116, 4.2.1.17, 4.2.1.55), encoded by Acry_0624 or MetaCyc_GHET_375_MONOMER or MetaCyc_GHET_631_MONOMER or MetaCyc_GHET_680_MONOMER or MetaCyc_GHET_1469_MONOMER or MetaCyc_GHET_1536_MONOMER or MetaCyc_GHET_1741_MONOMER or MetaCyc_GHET_2802_MONOMER. KEGG R03026.
- H2O + 4-nitrophenyl phosphate <=> H(+) + 4-nitrophenolate + phosphate in the intracellular. 4-Nitrophenyl phosphate phosphohydrolase (EC 3.1.3.1, 3.1.3.2, 3.1.3.41), encoded by Acry_2003. KEGG R03024.
- H2O + Benzoyl phosphate <=> 2 H(+) + benzoate + phosphate in the intracellular. Benzoyl phosphate phosphohydrolase (EC 3.6.1.7), encoded by Acry_2680. KEGG R01421.
- 2 H2O + benzonitrile <=> NH4(+) + benzoate in the intracellular. Nitrile aminohydrolase (EC 3.5.5.1, 3.5.5.5, 3.5.5.7), encoded by Acry_3060. KEGG R05591.
- H2O + benzamide <=> NH4(+) + benzoate in the intracellular. Acylamide aminohydrolase (EC 3.5.1.13, 3.5.1.4, 3.5.5.1), encoded by Acry_0243 or Acry_1407 or Acry_2933. KEGG R05590.
- H2O + benzonitrile <=> benzamide in the intracellular. benzamide hydro-lyase (EC 4.2.1.84), encoded by Acry_1077. KEGG R05596.

Subsystem: Aminobenzoate degradation